Organism: Physcomitrium patens
Source: MapMan bin assignment (MapMan store resource 542)

Genes assigned to this bin (3):
- pp3c8_990v3.1
- pp3c12_21430v3.1
- pp3c12_21520v3.1

MapMan bin: Solute transport > channels > mechanosensitive cation channel (MCA)
Identifier: 24.3.6
Parent bin: Solute transport > channels
